Anaplerotic Reactions in Sinomicrobium oceani CGMCC 1 12145
Subsystem of EMBL GEMs Sinomicrobium oceani CGMCC 1 12145, a genome-scale metabolic model of Sinomicrobium oceani CGMCC 1 12145. It holds 5 reactions and 8 genes.
The model file names no subsystems; reactions are grouped by the subsystem or pathway that their identifiers have in BiGG, VMH, KEGG or MetaCyc, so a group may be only a fragment of its pathway.

- L-Malate + NADP+ → CO2 + NADPH + Pyruvate in the cytosol. Malic enzyme (NADP) (EC 1.1.1.40), encoded by WP_072318502.1.
- H2O + Diphosphate → H+ + 2 Phosphate in the cytosol. Inorganic diphosphatase (EC 3.6.1.1), encoded by WP_072315834.1 or WP_072316716.1 or WP_072318936.1 or WP_072319219.1.
- H2O + Inorganic triphosphate → H+ + Phosphate + Diphosphate in the cytosol. Inorganic triphosphatase (EC 3.6.1.25), encoded by WP_072315834.1 or WP_072318936.1.
- CO2 + H2O + Phosphoenolpyruvate → H+ + Oxaloacetate + Phosphate in the cytosol. Phosphoenolpyruvate carboxylase (EC 4.1.1.31), encoded by WP_072317041.1.
- ATP + Oxaloacetate → ADP + CO2 + Phosphoenolpyruvate in the cytosol. Phosphoenolpyruvate carboxykinase (EC 4.1.1.49), encoded by WP_072317728.1 or WP_072318130.1.

Genes: WP_072318502.1, WP_072315834.1, WP_072316716.1, WP_072318936.1, WP_072319219.1, WP_072317041.1, WP_072317728.1, WP_072318130.1